Organism: Grallaria varia. Proteins placed by automatic annotation (unreviewed entries).

Sub-pathway: L-glutamate 5-semialdehyde from L-glutamate
Step 2 of 2: glutamate-5-semialdehyde dehydrogenase (EC 1.2.1.41); glutamate 5-kinase (EC 2.7.2.11). Genes: Aldh18a1 (GRAVAR_R07230, A0A7K8ZN43)
  L-glutamate 5-semialdehyde + phosphate + NADP(+) = L-glutamyl 5-phosphate + NADPH + H(+) [RHEA:19541]
  L-glutamate + ATP = L-glutamyl 5-phosphate + ADP [RHEA:14877]

Sub-pathway: L-glutamate 5-semialdehyde from L-ornithine
Step 1 of 1: ornithine aminotransferase (EC 2.6.1.13). Genes: Oat (GRAVAR_R00709, A0A7K8ZIE1)
  a 2-oxocarboxylate + L-ornithine = L-glutamate 5-semialdehyde + an L-alpha-amino acid [RHEA:13877]
  L-ornithine + 2-oxoglutarate = L-glutamate 5-semialdehyde + L-glutamate [RHEA:25160]

Sub-pathway: L-proline from L-glutamate 5-semialdehyde
Step 1 of 1: pyrroline-5-carboxylate reductase (EC 1.5.1.2). Genes: Pycr2 (GRAVAR_R13499, A0A7K9ACU4)
  L-proline + NAD(+) = (S)-1-pyrroline-5-carboxylate + NADH + 2 H(+) [RHEA:14105]
  L-proline + NADP(+) = (S)-1-pyrroline-5-carboxylate + NADPH + 2 H(+) [RHEA:14109]
Step 1 of 1: pyrroline-5-carboxylate reductase (EC 1.5.1.2). Genes: Pycr3 (GRAVAR_R04152, A0A7K9ABG2)
  L-proline + NADP(+) = (S)-1-pyrroline-5-carboxylate + NADPH + 2 H(+) [RHEA:14109]
  L-proline + NAD(+) = (S)-1-pyrroline-5-carboxylate + NADH + 2 H(+) [RHEA:14105]

Pathway: L-proline biosynthesis (amino-acid biosynthesis) in Grallaria varia.
